L-proline degradation into L-glutamate in Pseudomonas taiwanensis

Class: Amino-acid degradation. Proteins placed by automatic annotation (unreviewed entries).

Sub-pathway: L-glutamate from L-proline
Step 2 of 2: L-glutamate gamma-semialdehyde dehydrogenase (EC 1.2.1.88); proline dehydrogenase (EC 1.5.5.2). Genes: putA (ICN73_09000, A0A7L9GKF0)
  L-glutamate 5-semialdehyde + NAD(+) + H2O = L-glutamate + NADH + 2 H(+) [RHEA:30235]
  L-proline + a quinone = (S)-1-pyrroline-5-carboxylate + a quinol + H(+) [RHEA:23784]
